Pathway: Monobactam biosynthesis - Ectopseudomonas composti ODT-54
KEGG pathway ecop00261
Organism: Ectopseudomonas composti ODT-54
Derived from the reference map by orthology, which does not show that the pathway is active here.
Only part of this genome's gene assignments is listed here.
Class: Metabolism > Biosynthesis of other secondary metabolites

## Reactions
L-Aspartate => 4-Phospho-L-aspartate. ATP + L-Aspartate <=> ADP + 4-Phospho-L-aspartate (R00480, EC 2.7.2.4). Catalysed by aspartate kinase: L0Y47_09165.
Sulfate => Adenylyl sulfate. ATP + Sulfate <=> Diphosphate + Adenylyl sulfate (R00529, EC 2.7.7.4). Catalysed by sulfate adenylyltransferase subunit 2: cysD (L0Y47_04955).
(2S,4S)-4-Hydroxy-2,3,4,5-tetrahydrodipicolinate => 2,3,4,5-Tetrahydrodipicolinate. 2,3,4,5-Tetrahydrodipicolinate + NAD+ + H2O <=> (2S,4S)-4-Hydroxy-2,3,4,5-tetrahydrodipicolinate + NADH + H+ (R04198, EC 1.17.1.8). Catalysed by 4-hydroxy-tetrahydrodipicolinate reductase: dapB (L0Y47_20250).
(2S,4S)-4-Hydroxy-2,3,4,5-tetrahydrodipicolinate => 2,3,4,5-Tetrahydrodipicolinate. 2,3,4,5-Tetrahydrodipicolinate + NADP+ + H2O <=> (2S,4S)-4-Hydroxy-2,3,4,5-tetrahydrodipicolinate + NADPH + H+ (R04199, EC 1.17.1.8). Catalysed by 4-hydroxy-tetrahydrodipicolinate reductase: dapB.

## Other genes on the map
asd (L0Y47_10310): aspartate-semialdehyde dehydrogenase [K00133; EC 1.2.1.11]
